# Protein homeostasis > ubiquitin-proteasome system > ubiquitin-fold protein conjugation > Cullin-based ubiquitylation complexes > CUL3-BTB E3 ubiquitin ligase complexes > BTB/POZ substrate adaptor activities > substate adaptor (BT)

Organism: Lupinus albus
Source: MapMan bin assignment (PLAZA 5.0)

Genes assigned to this bin (6):
- Lalb_Chr07g0183171
- Lalb_Chr09g0323561
- Lalb_Chr11g0069801
- Lalb_Chr12g0202031
- Lalb_Chr16g0378821
- Lalb_Chr16g0389231

Identifier: 19.2.2.8.2.2.4
Parent bin: Protein homeostasis > ubiquitin-proteasome system > ubiquitin-fold protein conjugation > Cullin-based ubiquitylation complexes > CUL3-BTB E3 ubiquitin ligase complexes > BTB/POZ substrate adaptor activities
